Pathway: Nitrogen metabolism - Halioglobus japonicus
KEGG pathway hja00910
Organism: Halioglobus japonicus (Prokaryotes > Bacteria > other Gammaproteobacteria > Halioglobus)
Derived from the reference map by orthology, which does not show that the pathway is active here.
Class: Metabolism > Energy metabolism

The biological process of the nitrogen cycle is a complex interplay among different microorganisms catalyzing different reactions, where nitrogen is found in various oxidation states ranging from +5 in nitrate to -3 in ammonia. The core nitrogen cycle involves four reduction pathways and two oxidation pathways. Nitrogen fixation is the process of reducing atmospheric molecular nitrogen to ammonia, a biologically useful reduced form incorporated into amino acids and other vital compounds. The ability of fixing atmospheric nitrogen by the nitrogenase enzyme complex is present in restricted prokaryotes (diazotrophs). The other reduction pathways are assimilatory nitrate reduction and dissimilatory nitrate reduction both for conversion to ammonia, and denitrification. Denitrification is a respiration in which nitrate or nitrite is reduced as a terminal electron acceptor under low oxygen or anoxic conditions, producing gaseous nitrogen compounds (N2, NO and N2O) to the atmosphere. The two oxidation pathways are nitrification and anaerobic ammonium oxidation (anammox). Nitrification is the oxidation of ammonia (NH3) with oxygen into nitrite followed by the oxidation of nitrite into nitrate. The first step is performed by ammonia-oxidizing microorganisms (e.g., Nitrosomonas and Nitrosococcus) and the second step by nitrite-oxidizing microorganisms (e.g., Nitrobacter). Anammox is a biochemical process of oxidizing ammonium (NH4+) into dinitrogen gas (N2) using nitrite as an electron acceptor. It occurs in the anammoxosome, a membrane bound compartment inside the cytoplasm, of anammox bacteria (e.g., Planctomycetes).

## Reactions
  Nitrite => Ammonia. Ammonia + 3 NAD+ + 2 H2O <=> Nitrite + 3 NADH + 3 H+ (R00787, EC 1.7.1.15). Catalysed by nitrite reductase (NADH) large subunit: BST95_01990; nitrite reductase (NADH) small subunit: BST95_01985.
  Ammonia => L-Glutamine. ATP + L-Glutamate + Ammonia <=> ADP + Orthophosphate + L-Glutamine (R00253, EC 6.3.1.2). Catalysed by glutamine synthetase: BST95_04720, BST95_02190, BST95_03710, BST95_14235, BST95_18880, BST95_10770, BST95_16445.
  L-Glutamate <=> Ammonia. L-Glutamate + NAD+ + H2O <=> 2-Oxoglutarate + Ammonia + NADH + H+ (R00243, EC 1.4.1.2). Catalysed by glutamate dehydrogenase: BST95_10235.
  L-Glutamate <=> Ammonia. L-Glutamate + NADP+ + H2O <=> 2-Oxoglutarate + Ammonia + NADPH + H+ (R00248, EC 1.4.1.13). Catalysed by glutamate synthase (NADPH) large chain: BST95_03955; glutamate synthase (NADPH) small chain: BST95_03960.
  L-Glutamine => L-Glutamate. 2 L-Glutamate + NADP+ <=> L-Glutamine + 2-Oxoglutarate + NADPH + H+ (R00114, EC 1.4.1.13). Catalysed by glutamate synthase (NADPH) large chain: BST95_03955; glutamate synthase (NADPH) small chain: BST95_03960.

## Other genes on the map
  BST95_01995: MFS transporter [K02575]
  BST95_02025: nitrate ABC transporter substrate-binding protein [K15576]
  BST95_02030: nitrate ABC transporter permease [K15577]
  BST95_02035: bacitracin ABC transporter ATP-binding protein [K15578; EC 7.3.2.4]
